Pectin degradation in Hydrotalea sandarakina

Class: Glycan metabolism. Proteins placed by automatic annotation (unreviewed entries).

Sub-pathway: 2-dehydro-3-deoxy-D-gluconate from pectin
Step 1 of 5: pectinesterase (EC 3.1.1.11). Genes: LX80_01964 (A0A2W7RLY8)
  [(1->4)-alpha-D-galacturonosyl methyl ester](n) + n H2O = [(1->4)-alpha-D-galacturonosyl](n) + n methanol + n H(+) [RHEA:22380]
